PlantSEED subsystem: Rubisco shunt

Organism: Solanum tuberosum. PlantSEED functional roles with their genes and reactions; genes were assigned by protein similarity to curated Arabidopsis enzymes.

Pyruvate kinase (EC 2.7.1.40)
  genes: PGSC0003DMP400041892, PGSC0003DMP400011647, PGSC0003DMP400047503, PGSC0003DMP400004822, PGSC0003DMP400048961, PGSC0003DMP400044555, PGSC0003DMP400019275, PGSC0003DMP400043891
  ATP + Pyruvate <=> ADP + Phosphoenolpyruvate + H+
Enolase (EC 4.2.1.11)
  genes: PGSC0003DMP400052818, PGSC0003DMP400004893, PGSC0003DMP400019507, PGSC0003DMP400042396
  2-Phospho-D-glycerate <=> H2O + Phosphoenolpyruvate
Protein CP12, regulation of Calvin cycle via association/dissociation of PRK/CP12/GAPDH complex
  genes: PGSC0003DMP400017526, PGSC0003DMP400015906, PGSC0003DMP400012908
  NADP + Phosphate + Glyceraldehyde3-phosphate <=> NADPH + H+ + 1,3-Bisphospho-D-glycerate
  ATP + D-Ribulose5-phosphate <=> ADP + H+ + D-Ribulose 1,5-bisphosphate
2,3-bisphosphoglycerate-dependent phosphoglycerate mutase (EC 5.4.2.11)
  genes: PGSC0003DMP400035847, PGSC0003DMP400043480, PGSC0003DMP400016748
  2-Phospho-D-glycerate <=> 3-Phosphoglycerate
2,3-bisphosphoglycerate-independent phosphoglycerate mutase (EC 5.4.2.12)
  genes: PGSC0003DMP400001780
  2-Phospho-D-glycerate <=> 3-Phosphoglycerate
Ribulose bisphosphate carboxylase large chain (EC 4.1.1.39)
  genes: PGSC0003DMP400055787
  O2 + D-Ribulose 1,5-bisphosphate => 2 H+ + 3-Phosphoglycerate + 2-Phosphoglycolate
  H2O + CO2 + D-Ribulose 1,5-bisphosphate <=> 2 H+ + 2 3-Phosphoglycerate
Ribulose bisphosphate carboxylase small chain (EC 4.1.1.39)
  genes: PGSC0003DMP400007324, PGSC0003DMP400022435, PGSC0003DMP400041818, PGSC0003DMP400045851, PGSC0003DMP400034002
  O2 + D-Ribulose 1,5-bisphosphate => 2 H+ + 3-Phosphoglycerate + 2-Phosphoglycolate
  H2O + CO2 + D-Ribulose 1,5-bisphosphate <=> 2 H+ + 2 3-Phosphoglycerate
Transketolase (EC 2.2.1.1)
  genes: PGSC0003DMP400038185, PGSC0003DMP400025974, PGSC0003DMP400012430
  Glyceraldehyde3-phosphate + beta-D-Fructose 6-phosphate <=> D-Xylulose5-phosphate + D-Erythrose4-phosphate
  Glyceraldehyde3-phosphate + Sedoheptulose7-phosphate <=> ribose-5-phosphate + D-Xylulose5-phosphate
Ribose 5-phosphate isomerase A (EC 5.3.1.6)
  genes: PGSC0003DMP400010582, PGSC0003DMP400053078, PGSC0003DMP400033807
  ribose-5-phosphate <=> D-Ribulose5-phosphate
Phosphoribulokinase (EC 2.7.1.19)
  genes: PGSC0003DMP400016435
  ATP + D-Ribulose5-phosphate <=> ADP + H+ + D-Ribulose 1,5-bisphosphate
Transaldolase (EC 2.2.1.2)
  genes: PGSC0003DMP400008494, PGSC0003DMP400048712
  Glyceraldehyde3-phosphate + Sedoheptulose7-phosphate <=> D-Erythrose4-phosphate + beta-D-Fructose 6-phosphate
Ribulose-phosphate 3-epimerase (EC 5.1.3.1)
  genes: PGSC0003DMP400039952, PGSC0003DMP400033925
  D-Ribulose5-phosphate <=> D-Xylulose5-phosphate

Class: Central Carbon

MetaCyc pathways covered: Rubisco shunt